Organism: Hathewaya histolytica. Proteins placed by automatic annotation (unreviewed entries).

Member: pyridoxal 5'-phosphate synthase (glutamine hydrolyzing) (EC 4.3.3.6). Genes: pdxS (NCTC503_02217, A0A4U9RNX3)
  aldehydo-D-ribose 5-phosphate + D-glyceraldehyde 3-phosphate + L-glutamine = pyridoxal 5'-phosphate + L-glutamate + phosphate + 3 H2O + H(+) [RHEA:31507]

Pathway: pyridoxal 5'-phosphate biosynthesis (cofactor biosynthesis) in Hathewaya histolytica.
